Entner-Doudoroff pathway in Heyndrickxia coagulans DSM 1 ATCC 7050

Genome GCF_000832905.1 (Bacilli); 1 of 1 orthologous groups present.

- Eda, 2-keto-3-deoxy-6-phosphogluconate aldolase (COG0800; EC 4.1.2.14): BF29_RS06695 (WP_029142142.1, 225 aa)
